485880.11 (emmamglass/ProbioticsAndWomensHealth): Transport
Organism: Pseudomonas kurunegalensis
33 reactions.
The model file names no subsystems; reactions are grouped by the subsystem or pathway that their identifiers have in BiGG, VMH, KEGG or MetaCyc, so a group may be only a fragment of its pathway.

reaction | equation | compartment | EC | gene rule | PMID
transport of malonate [extraorganism-cytosol](secondary symport) | Malonate [extracellular] + Na+ [extracellular] <-> Na+ [cytosol] + Malonate [cytosol] | several | - | - | -
Malonate transport via proton symport | 2 H+ [extracellular] + Malonate [extracellular] <-> 2 H+ [cytosol] + Malonate [cytosol] | several | - | - | -
calcium efflux  via ABC system | H2O [extracellular] + Ca2+ [extracellular] + ATP [cytosol] <-> Ca2+ [cytosol] + ADP [cytosol] + Phosphate [cytosol] + H+ [cytosol] | several | 3.6.3.-, 3.6.3.8, 7.2.2.h | - | -
Cotransport of L-leucine and H+ | 2 H+ [extracellular] + 2 L-Leucine [extracellular] <-> 2 H+ [cytosol] + 2 L-Leucine [cytosol] | several | - | - | -
TRANS-RXN0-240.cp | BIOT [extracellular] <-> BIOT [cytosol] | several | - | - | -
manganese transport in via permease (no H+) | Mn2+ [extracellular] <-> Mn2+ [cytosol] | several | - | - | -
Riboflavin permease | Riboflavin [extracellular] <-> Riboflavin [cytosol] | several | - | - | -
cobalt (Co+2) transport out via proton antiport (periplasm) | H+ [extracellular] + Co2+ [extracellular] <-> H+ [cytosol] + Co2+ [cytosol] | several | - | - | -
Light_rxn_2 | 3 ADP [cytosol] + 3 Phosphate [extracellular] + 14 H+ [extracellular] <-> 3 H2O [cytosol] + 3 ATP [cytosol] + 11 H+ [cytosol] | several | - | - | -
Cotransport of L-phenylalanine and H+ | 2 L-Phenylalanine [extracellular] + 2 H+ [extracellular] <-> 2 L-Phenylalanine [cytosol] + 2 H+ [cytosol] | several | - | - | -
Folate Transport (Plastidial Membrane) | Folate [extracellular] <-> Folate [cytosol] | several | - | - | -
L-tryptophan reversible transport via proton symport (periplasm) | L-Tryptophan [extracellular] + H+ [extracellular] <-> L-Tryptophan [cytosol] + H+ [cytosol] | several | 2.A.3.1.- | - | -
Chloride/Proton Antiport | 2 Cl- [extracellular] + H+ [extracellular] <-> H+ [cytosol] + 2 Cl- [cytosol] | several | - | - | -
Cotransport of L-methionine and H+ | 2 L-Methionine [extracellular] + 2 H+ [extracellular] <-> 2 L-Methionine [cytosol] + 2 H+ [cytosol] | several | - | - | -
Thiamine transport via diffusion (extracellular to periplasm) | Thiamin [extracellular] <-> Thiamin [cytosol] | several | - | - | -
Pantothenate transport via diffusion (extracellular to periplasm) | PAN [extracellular] <-> PAN [cytosol] | several | - | - | -
ATP phosphohydrolase (polar-amino-acid-importing) | H2O [extracellular] + ATP [cytosol] + L-Tyrosine [extracellular] -> ADP [cytosol] + Phosphate [cytosol] + H+ [cytosol] + L-Tyrosine [cytosol] | several | 3.6.3.21 | - | -
magnesium transport in/out via permease (no H+) | Mg [extracellular] <-> Mg [cytosol] | several | 1.A.35.-.- | - | -
Light_rxn_1 | 2 NADPH [cytosol] + O2 [cytosol] + 14 H+ [cytosol] -> 2 H2O [extracellular] + 2 NADP [cytosol] + 12 H+ [extracellular] | several | - | - | -
Cotransport of L-histidine and H+ | 2 H+ [extracellular] + 2 L-Histidine [extracellular] <-> 2 H+ [cytosol] + 2 L-Histidine [cytosol] | several | - | - | -
Cotransport of L-serine and H+ | 2 L-Serine [extracellular] + 2 H+ [extracellular] <-> 2 L-Serine [cytosol] + 2 H+ [cytosol] | several | - | - | -
Cotransport of L-alanine and H+ | 2 L-Alanine [extracellular] + 2 H+ [extracellular] <-> 2 L-Alanine [cytosol] + 2 H+ [cytosol] | several | - | - | -
- | L-Glutamate [extracellular] + L-Proline [extracellular] <-> L-Glutamate [cytosol] + L-Proline [cytosol] | several | - | - | -
L-Valine Transport In Via Sodium Symport | L-Valine [extracellular] + Na+ [extracellular] <-> L-Valine [cytosol] + Na+ [cytosol] | several | - | - | -
L-threonine  via sodium symport (periplasm) | L-Threonine [extracellular] + Na+ [extracellular] <-> L-Threonine [cytosol] + Na+ [cytosol] | several | - | - | -
sodium independent glutamine/arginine exchange | L-Arginine [extracellular] + L-Glutamine [extracellular] <-> L-Arginine [cytosol] + L-Glutamine [cytosol] | several | - | - | -
L-Isoleucine Transport In Via Sodium Symport | L-Isoleucine [extracellular] + Na+ [extracellular] <-> L-Isoleucine [cytosol] + Na+ [cytosol] | several | - | - | -
Asparagine/Na+ symporter | L-Asparagine [extracellular] + Na+ [extracellular] <-> L-Asparagine [cytosol] + Na+ [cytosol] | several | - | - | -
L-asparate transport via proton symport (3 H) | L-Aspartate [extracellular] + 3 H+ [extracellular] <-> L-Aspartate [cytosol] + 3 H+ [cytosol] | several | - | - | -
Cotransport of L-cysteine and H+ | 2 H+ [extracellular] + 2 L-Cysteine [extracellular] <-> 2 H+ [cytosol] + 2 L-Cysteine [cytosol] | several | - | - | -
Cotransport of L-glycine and H+ | 2 Glycine [extracellular] + 2 H+ [extracellular] <-> 2 Glycine [cytosol] + 2 H+ [cytosol] | several | - | - | -
L-Lysine Transport Out Via Proton Antiport Reversible | L-Lysine [extracellular] + H+ [extracellular] <-> L-Lysine [cytosol] + H+ [cytosol] | several | - | - | -
D-Glucose Transport Via Pep:Pyr Pts | D-Glucose [extracellular] + Phosphoenolpyruvate [cytosol] -> Pyruvate [cytosol] + D-glucose-6-phosphate [cytosol] | several | - | - | -